Organism: Spirodela polyrhiza
Source: MapMan bin assignment (PLAZA 5.0)

Genes assigned to this bin (1):
- Spipo30G0006100

MapMan bin: Photosynthesis > calvin cycle > phosphoribulokinase
Identifier: 1.2.11
Parent bin: Photosynthesis > calvin cycle
